Organism: Sulfitobacter indolifex DSM 14862, genome GCF_022788655.1 (Alphaproteobacteria); 17 of 20 orthologous groups of one pathway present.

- PurF, Glutamine phosphoribosylpyrophosphate amidotransferase (COG0034; EC 2.4.2.14): DSM14862_RS08765 (WP_007119897.1, 494 aa)
- PurD, Phosphoribosylamine-glycine ligase (COG0151; EC 6.3.4.13): DSM14862_RS05175 (WP_007119371.1, 421 aa)
- PurN, Folate-dependent phosphoribosylglycinamide formyltransferase (COG0299; EC 2.1.2.2): DSM14862_RS07870 (WP_007119719.1, 198 aa)
- PurU, Formyltetrahydrofolate hydrolase (COG0788; EC 3.5.1.10): DSM14862_RS07920 (WP_007119728.1, 294 aa)
- PurL1, Phosphoribosylformylglycinamidine (FGAM) synthase, synthetase domain (COG0046; EC 6.3.5.3): DSM14862_RS08675 (WP_007119879.1, 719 aa)
- PurL2, Phosphoribosylformylglycinamidine (FGAM) synthase, glutamine amidotransferase domain (COG0047; EC 6.3.5.3): DSM14862_RS07815 (WP_007119708.1, 222 aa)
- PurS, Phosphoribosylformylglycinamidine (FGAM) synthase, PurS subunit (COG1828; EC 6.3.5.3): DSM14862_RS07820 (WP_007119709.1, 76 aa)
- PurM, Phosphoribosylaminoimidazole (AIR) synthetase (COG0150; EC 6.3.3.1): DSM14862_RS07875 (WP_040701239.1, 348 aa)
- PurK, Phosphoribosylaminoimidazole carboxylase (NCAIR synthetase) (COG0026; EC 6.3.4.18): DSM14862_RS03425 (WP_007119018.1, 356 aa)
- PurE, Phosphoribosylcarboxyaminoimidazole (NCAIR) mutase (COG0041; EC 5.4.99.18): DSM14862_RS03430 (WP_007119019.1, 161 aa)
- PurC, Phosphoribosylaminoimidazole-succinocarboxamide (SAICAR) synthase (COG0152; EC 6.3.2.6): DSM14862_RS07825 (WP_007119710.1, 253 aa)
- PurB, Adenylosuccinate lyase (COG0015; EC 4.3.2.2): DSM14862_RS09935 (WP_007120138.1, 434 aa), DSM14862_RS11610 (WP_040702010.1, 135 aa)
- PurH, Phosphoribosylaminoimidazolecarboxamide formyltransferase (AICAR transformylase) (COG0138; EC 2.1.2.3): DSM14862_RS02160 (WP_007118767.1, 528 aa)
- PurA, Adenylosuccinate synthase (COG0104; EC 6.3.4.4): DSM14862_RS04940 (WP_007119325.1, 431 aa)
- GuaB, IMP dehydrogenase/GMP reductase (COG0516; EC 1.1.1.205): DSM14862_RS07100 (WP_007119567.1, 482 aa)
- GuaA1, GMP synthase, glutamine amidotransferase domain (COG0518; EC 6.3.5.2): DSM14862_RS04870 (WP_007119311.1, 229 aa), DSM14862_RS06795 (WP_007120461.1, 520 aa)
- GuaA2, GMP synthase, PP-ATPase domain/subunit (COG0519; EC 6.3.5.2): DSM14862_RS06795 (WP_007120461.1, 520 aa)
Not found in this genome: PurT (COG0027), PurP (COG1759), PurO (COG3363)

Pathway or system: Purine biosynthesis.
